MapMan bin: DNA damage response > DNA repair mechanisms > homologous recombination repair (HR)
Species: Chondrus crispus
Database: MapMan bin assignment (Mercator4 X4, Ensembl Plants 39)
Identifier: 14.5.6
Parent bin: DNA damage response > DNA repair mechanisms
Child terms with annotated genes: DNA damage response > DNA repair mechanisms > homologous recombination repair (HR) > DNA resection MRE11-RAD50-NBS1 (MRN) complex (5); DNA damage response > DNA repair mechanisms > homologous recombination repair (HR) > exonuclease (EXO1) (1); DNA damage response > DNA repair mechanisms > homologous recombination repair (HR) > Smc5-Smc6 complex (3)

DNA damage response > DNA repair mechanisms > homologous recombination repair (HR) > DNA resection MRE11-RAD50-NBS1 (MRN) complex (5):
- CHC_T00001019001 (hypothetical protein)
- CHC_T00002957001 (hypothetical protein)
- CHC_T00003133001 (hypothetical protein)
- CHC_T00003794001 (hypothetical protein)
- CHC_T00004550001 (hypothetical protein)

DNA damage response > DNA repair mechanisms > homologous recombination repair (HR) > exonuclease (EXO1) (1):
- CHC_T00003721001 (hypothetical protein)

DNA damage response > DNA repair mechanisms > homologous recombination repair (HR) > Smc5-Smc6 complex (3):
CHC_T00001563001, CHC_T00000096001, CHC_T00005274001
